Gut microbiome atlas model msp_0940: Glutathione metabolism
Organism: unclassified Eggerthella (metagenomic species pangenome msp_0940)
5 reactions.
The model file names no subsystems; reactions are grouped by the subsystem or pathway that their identifiers have in BiGG, VMH, KEGG or MetaCyc, so a group may be only a fragment of its pathway.

reaction | equation | compartment | EC | gene rule | PMID
rxn00350: glutathione hydralase (periplasmic) | H2O + GSH <-> L-Glutamate + Cys-Gly | cytosol | 2.3.2.2, 3.4.11.4 | - | -
rxn00646: L-Glutamate:L-cysteine gamma-ligase (ADP-forming) | ATP + L-Glutamate + L-Cysteine -> ADP + Phosphate + H+ + gamma-Glutamylcysteine | cytosol | 6.3.2.2 | - | -
rxn01981: (5-L-Glutamyl)-L-amino-acid 5-glutamyltransferase (cyclizing) | gamma-Glutamylcysteine -> L-Cysteine + 5-Oxoproline | cytosol | 2.3.2.4 | - | -
rxn00650: membrane alanyl aminopeptidase | H2O + Cys-Gly <-> Glycine + L-Cysteine | cytosol | 3.4.11.2, 3.4.11.1, 3.4.11.23, 3.4.13.3 | - | -
rxn06472: (5-L-Glutamyl)-L-amino-acid 5-glutamyltransferase (cyclizing) | (5-L-Glutamyl)-L-amino acid -> 5-Oxoproline + L-Amino acid | cytosol | 2.3.2.4 | - | -